One subsystem of Vibrio_splendidus_S43_bc38_testmultiplegenomes (TheMEMOLab/SalmonMicrobialGenomeAtlas_SMGA), a genome-scale metabolic model of Vibrio splendidus: 152 reactions and 216 genes (part 2 of 2).

81. L-histidine transport via ABC system, EC 3.6.3.21
   ATP [cytosol] + Water [cytosol] + L-histidine [extracellular space] → ADP [cytosol] + proton [cytosol] + L-histidine [cytosol] + hydrogenphosphate [cytosol]
   Genes: (Vibrio_splendidus_S43_bc38__testmultiplegenomes.RAST.CDS.1056 or Vibrio_splendidus_S43_bc38__testmultiplegenomes.RAST.CDS.2339 or Vibrio_splendidus_S43_bc38__testmultiplegenomes.RAST.CDS.1195) or Vibrio_splendidus_S43_bc38__testmultiplegenomes.RAST.CDS.1058

82. Indole transport via proton symport, reversible
   proton [extracellular space] + Indole [extracellular space] ⇌ proton [cytosol] + Indole [cytosol]

83. Inosine Transport in via Proton Symport, Reversible
   proton [extracellular space] + Inosine [extracellular space] ⇌ proton [cytosol] + Inosine [cytosol]
   Genes: Vibrio_splendidus_S43_bc38__testmultiplegenomes.RAST.CDS.587

84. L-Lactate Reversible Transport via Proton Symport
   proton [extracellular space] + L-lactate [extracellular space] ⇌ proton [cytosol] + L-lactate [cytosol]
   Genes: Vibrio_splendidus_S43_bc38__testmultiplegenomes.RAST.CDS.4190

85. maltohexaose transport via ABC system
   ATP [cytosol] + Water [cytosol] + Maltohexaose [extracellular space] → ADP [cytosol] + proton [cytosol] + Maltohexaose [cytosol] + hydrogenphosphate [cytosol]
   Genes: (Vibrio_splendidus_S43_bc38__testmultiplegenomes.RAST.CDS.691 or Vibrio_splendidus_S43_bc38__testmultiplegenomes.RAST.CDS.4547) or (Vibrio_splendidus_S43_bc38__testmultiplegenomes.RAST.CDS.4049 or Vibrio_splendidus_S43_bc38__testmultiplegenomes.RAST.CDS.627 or Vibrio_splendidus_S43_bc38__testmultiplegenomes.RAST.CDS.4607) or (Vibrio_splendidus_S43_bc38__testmultiplegenomes.RAST.CDS.1990 or Vibrio_splendidus_S43_bc38__testmultiplegenomes.RAST.CDS.1079)

86. Maltotriose transport via ABC system, EC 3.6.3
   ATP [cytosol] + Water [cytosol] + maltotriose [extracellular space] → ADP [cytosol] + proton [cytosol] + maltotriose [cytosol] + hydrogenphosphate [cytosol]
   Genes: (Vibrio_splendidus_S43_bc38__testmultiplegenomes.RAST.CDS.691 or Vibrio_splendidus_S43_bc38__testmultiplegenomes.RAST.CDS.4547) or ((Vibrio_splendidus_S43_bc38__testmultiplegenomes.RAST.CDS.1990 or Vibrio_splendidus_S43_bc38__testmultiplegenomes.RAST.CDS.1079) and (Vibrio_splendidus_S43_bc38__testmultiplegenomes.RAST.CDS.4049 or Vibrio_splendidus_S43_bc38__testmultiplegenomes.RAST.CDS.627 or Vibrio_splendidus_S43_bc38__testmultiplegenomes.RAST.CDS.4607))

87. maltose transport via ABC system, EC 3.6.3.19
   ATP [cytosol] + Water [cytosol] + Maltose [extracellular space] → ADP [cytosol] + proton [cytosol] + Maltose [cytosol] + hydrogenphosphate [cytosol]
   Genes: Vibrio_splendidus_S43_bc38__testmultiplegenomes.RAST.CDS.4608 or (Vibrio_splendidus_S43_bc38__testmultiplegenomes.RAST.CDS.629 or Vibrio_splendidus_S43_bc38__testmultiplegenomes.RAST.CDS.2390 or Vibrio_splendidus_S43_bc38__testmultiplegenomes.RAST.CDS.4315 or Vibrio_splendidus_S43_bc38__testmultiplegenomes.RAST.CDS.4180 or Vibrio_splendidus_S43_bc38__testmultiplegenomes.RAST.CDS.3640) or (Vibrio_splendidus_S43_bc38__testmultiplegenomes.RAST.CDS.4547 or Vibrio_splendidus_S43_bc38__testmultiplegenomes.RAST.CDS.691) or (Vibrio_splendidus_S43_bc38__testmultiplegenomes.RAST.CDS.1990 or Vibrio_splendidus_S43_bc38__testmultiplegenomes.RAST.CDS.1079) or Vibrio_splendidus_S43_bc38__testmultiplegenomes.RAST.CDS.4609 or (Vibrio_splendidus_S43_bc38__testmultiplegenomes.RAST.CDS.4181 or Vibrio_splendidus_S43_bc38__testmultiplegenomes.RAST.CDS.628 or Vibrio_splendidus_S43_bc38__testmultiplegenomes.RAST.CDS.2391 or Vibrio_splendidus_S43_bc38__testmultiplegenomes.RAST.CDS.4316) or (Vibrio_splendidus_S43_bc38__testmultiplegenomes.RAST.CDS.627 or Vibrio_splendidus_S43_bc38__testmultiplegenomes.RAST.CDS.4049 or Vibrio_splendidus_S43_bc38__testmultiplegenomes.RAST.CDS.4607) or Vibrio_splendidus_S43_bc38__testmultiplegenomes.RAST.CDS.4610

88. maltose transport via PEP:Pyr PTS
   Maltose [extracellular space] + Phosphoenolpyruvate [cytosol] → Maltose 6-phosphate [cytosol] + Pyruvate [cytosol]
   Genes: (Vibrio_splendidus_S43_bc38__testmultiplegenomes.RAST.CDS.4547 or Vibrio_splendidus_S43_bc38__testmultiplegenomes.RAST.CDS.691) or Vibrio_splendidus_S43_bc38__testmultiplegenomes.RAST.CDS.807

89. L-malate reversible transport via proton symport
   proton [extracellular space] + L-malate [extracellular space] ⇌ proton [cytosol] + L-malate [cytosol]
   Genes: Vibrio_splendidus_S43_bc38__testmultiplegenomes.RAST.CDS.4083 or Vibrio_splendidus_S43_bc38__testmultiplegenomes.RAST.CDS.180

90. Mannose-6-phosphate transport via phosphate antiport
   D-Mannose 6-phosphate [extracellular space] + 2 hydrogenphosphate [cytosol] → D-Mannose 6-phosphate [cytosol] + 2 hydrogenphosphate [extracellular space]
   Genes: Vibrio_splendidus_S43_bc38__testmultiplegenomes.RAST.CDS.4211

91. D-mannose transport via PEP:Pyr PTS
   D-Mannose [extracellular space] + Phosphoenolpyruvate [cytosol] → D-Mannose 6-phosphate [cytosol] + Pyruvate [cytosol]
   Genes: Vibrio_splendidus_S43_bc38__testmultiplegenomes.RAST.CDS.807 or Vibrio_splendidus_S43_bc38__testmultiplegenomes.RAST.CDS.4044 or Vibrio_splendidus_S43_bc38__testmultiplegenomes.RAST.CDS.4044 or Vibrio_splendidus_S43_bc38__testmultiplegenomes.RAST.CDS.4044

92. L-methionyl-L-alanine transport via ABC system
   ATP [cytosol] + Water [cytosol] + L-methionyl-L-alanine [extracellular space] → ADP [cytosol] + proton [cytosol] + L-methionyl-L-alanine [cytosol] + hydrogenphosphate [cytosol]
   Genes: Vibrio_splendidus_S43_bc38__testmultiplegenomes.RAST.CDS.4452

93. D-methionine transport via ABC system
   ATP [cytosol] + Water [cytosol] + D-Methionine [extracellular space] → ADP [cytosol] + proton [cytosol] + D-Methionine [cytosol] + hydrogenphosphate [cytosol]
   Genes: (Vibrio_splendidus_S43_bc38__testmultiplegenomes.RAST.CDS.692 or Vibrio_splendidus_S43_bc38__testmultiplegenomes.RAST.CDS.1900) and Vibrio_splendidus_S43_bc38__testmultiplegenomes.RAST.CDS.693 and (Vibrio_splendidus_S43_bc38__testmultiplegenomes.RAST.CDS.4507 or Vibrio_splendidus_S43_bc38__testmultiplegenomes.RAST.CDS.4509)

94. L-methionine S-oxide transport via ABC system
   ATP [cytosol] + Water [cytosol] + L-Methionine Sulfoxide [extracellular space] → ADP [cytosol] + proton [cytosol] + L-Methionine Sulfoxide [cytosol] + hydrogenphosphate [cytosol]
   Genes: (Vibrio_splendidus_S43_bc38__testmultiplegenomes.RAST.CDS.4507 or Vibrio_splendidus_S43_bc38__testmultiplegenomes.RAST.CDS.4509) and Vibrio_splendidus_S43_bc38__testmultiplegenomes.RAST.CDS.693 and (Vibrio_splendidus_S43_bc38__testmultiplegenomes.RAST.CDS.1900 or Vibrio_splendidus_S43_bc38__testmultiplegenomes.RAST.CDS.692)

95. L-methionine R-oxide transport via ABC system
   ATP [cytosol] + Water [cytosol] + L-methionine-R-sulfoxide [extracellular space] → ADP [cytosol] + proton [cytosol] + L-methionine-R-sulfoxide [cytosol] + hydrogenphosphate [cytosol]
   Genes: Vibrio_splendidus_S43_bc38__testmultiplegenomes.RAST.CDS.693 and (Vibrio_splendidus_S43_bc38__testmultiplegenomes.RAST.CDS.4507 or Vibrio_splendidus_S43_bc38__testmultiplegenomes.RAST.CDS.4509) and (Vibrio_splendidus_S43_bc38__testmultiplegenomes.RAST.CDS.1900 or Vibrio_splendidus_S43_bc38__testmultiplegenomes.RAST.CDS.692)

96. magnesium transport via ABC system, EC 3.6.3.2
   ATP [cytosol] + Water [cytosol] + magnesium [extracellular space] → ADP [cytosol] + proton [cytosol] + magnesium [cytosol] + hydrogenphosphate [cytosol]

97. mannitol transport via PEP:Pyr PTS
   D-Mannitol [extracellular space] + Phosphoenolpyruvate [cytosol] → D-Mannitol 1-phosphate [cytosol] + Pyruvate [cytosol]
   Genes: Vibrio_splendidus_S43_bc38__testmultiplegenomes.RAST.CDS.807 or Vibrio_splendidus_S43_bc38__testmultiplegenomes.RAST.CDS.4244 or Vibrio_splendidus_S43_bc38__testmultiplegenomes.RAST.CDS.4244 or Vibrio_splendidus_S43_bc38__testmultiplegenomes.RAST.CDS.4244

98. manganese transport in via proton symport
   proton [extracellular space] + Mn2+ [extracellular space] → proton [cytosol] + Mn2+ [cytosol]

99. Nicotinic acid transport by proton symport reversible
   proton [cytosol] + Nicotinate [cytosol] ⇌ proton [extracellular space] + Nicotinate [extracellular space]

100. Sodium Proton Antiporter (H:Na Is 1:1)
   proton [extracellular space] + Sodium [cytosol] ⇌ proton [cytosol] + Sodium [extracellular space]
   Genes: Vibrio_splendidus_S43_bc38__testmultiplegenomes.RAST.CDS.1587 or (Vibrio_splendidus_S43_bc38__testmultiplegenomes.RAST.CDS.791 or Vibrio_splendidus_S43_bc38__testmultiplegenomes.RAST.CDS.770 or Vibrio_splendidus_S43_bc38__testmultiplegenomes.RAST.CDS.786) or Vibrio_splendidus_S43_bc38__testmultiplegenomes.RAST.CDS.25 or Vibrio_splendidus_S43_bc38__testmultiplegenomes.RAST.CDS.2627 or Vibrio_splendidus_S43_bc38__testmultiplegenomes.RAST.CDS.2627 or Vibrio_splendidus_S43_bc38__testmultiplegenomes.RAST.CDS.2857 or Vibrio_splendidus_S43_bc38__testmultiplegenomes.RAST.CDS.2014 or Vibrio_splendidus_S43_bc38__testmultiplegenomes.RAST.CDS.2416 or Vibrio_splendidus_S43_bc38__testmultiplegenomes.RAST.CDS.2418 or Vibrio_splendidus_S43_bc38__testmultiplegenomes.RAST.CDS.2415 or Vibrio_splendidus_S43_bc38__testmultiplegenomes.RAST.CDS.2417 or Vibrio_splendidus_S43_bc38__testmultiplegenomes.RAST.CDS.2806 or Vibrio_splendidus_S43_bc38__testmultiplegenomes.RAST.CDS.891 or Vibrio_splendidus_S43_bc38__testmultiplegenomes.RAST.CDS.3709

101. Transport of Ammonium ion
   Ammonium [extracellular space] ⇌ Ammonium [cytosol]

102. NADH:flavorubredoxin oxidoreductase, reversible
   proton + Nicotinamide adenine dinucleotide - reduced + 2 Nitric oxide ⇌ Water + Nitrous oxide + Nicotinamide adenine dinucleotide  (cytosol)
   Genes: Vibrio_splendidus_S43_bc38__testmultiplegenomes.RAST.CDS.4248

103. nickel transport via ABC system, EC 3.6.3.24
   ATP [cytosol] + Water [cytosol] + nickel [extracellular space] → ADP [cytosol] + proton [cytosol] + nickel [cytosol] + hydrogenphosphate [cytosol]
   Genes: Vibrio_splendidus_S43_bc38__testmultiplegenomes.RAST.CDS.4166 or Vibrio_splendidus_S43_bc38__testmultiplegenomes.RAST.CDS.4195 or (Vibrio_splendidus_S43_bc38__testmultiplegenomes.RAST.CDS.4195 or Vibrio_splendidus_S43_bc38__testmultiplegenomes.RAST.CDS.3198)

104. NMN permease
   NMN [extracellular space] → NMN [cytosol]
   Genes: Vibrio_splendidus_S43_bc38__testmultiplegenomes.RAST.CDS.1866

105. O2 transport in via diffusion
   O2 [extracellular space] → O2 [cytosol]

106. Octadecanoate transport via proton symport
   proton [extracellular space] + octadecanoate (n-C18:0) [extracellular space] → proton [cytosol] + octadecanoate (n-C18:0) [cytosol]
   Genes: Vibrio_splendidus_S43_bc38__testmultiplegenomes.RAST.CDS.2407 or Vibrio_splendidus_S43_bc38__testmultiplegenomes.RAST.CDS.5005 or Vibrio_splendidus_S43_bc38__testmultiplegenomes.RAST.CDS.2408 or Vibrio_splendidus_S43_bc38__testmultiplegenomes.RAST.CDS.3450 or Vibrio_splendidus_S43_bc38__testmultiplegenomes.RAST.CDS.4907 or Vibrio_splendidus_S43_bc38__testmultiplegenomes.RAST.CDS.2230

107. Lead (Pb+2) ABC transporter
   ATP [cytosol] + Water [cytosol] + Lead [cytosol] → ADP [cytosol] + proton [cytosol] + Lead [extracellular space] + hydrogenphosphate [cytosol]
   Genes: Vibrio_splendidus_S43_bc38__testmultiplegenomes.RAST.CDS.2499 or Vibrio_splendidus_S43_bc38__testmultiplegenomes.RAST.CDS.2210

108. L-phenylalanine reversible transport via proton symport
   proton [extracellular space] + L-phenylalanine [extracellular space] ⇌ proton [cytosol] + L-phenylalanine [cytosol]

109. phosphate transport via ABC system, EC 3.6.3.27
   ATP [cytosol] + Water [cytosol] + hydrogenphosphate [extracellular space] → ADP [cytosol] + proton [cytosol] + 2 hydrogenphosphate [cytosol]
   Genes: (Vibrio_splendidus_S43_bc38__testmultiplegenomes.RAST.CDS.4752 or Vibrio_splendidus_S43_bc38__testmultiplegenomes.RAST.CDS.2693 or Vibrio_splendidus_S43_bc38__testmultiplegenomes.RAST.CDS.4593) or (Vibrio_splendidus_S43_bc38__testmultiplegenomes.RAST.CDS.4594 or Vibrio_splendidus_S43_bc38__testmultiplegenomes.RAST.CDS.2690) or (Vibrio_splendidus_S43_bc38__testmultiplegenomes.RAST.CDS.2688 or Vibrio_splendidus_S43_bc38__testmultiplegenomes.RAST.CDS.4596) or (Vibrio_splendidus_S43_bc38__testmultiplegenomes.RAST.CDS.1319 or Vibrio_splendidus_S43_bc38__testmultiplegenomes.RAST.CDS.4291) or (Vibrio_splendidus_S43_bc38__testmultiplegenomes.RAST.CDS.4595 or Vibrio_splendidus_S43_bc38__testmultiplegenomes.RAST.CDS.2689)

110. PIt6b irreversible
   proton [extracellular space] + hydrogenphosphate [extracellular space] → proton [cytosol] + hydrogenphosphate [cytosol]
   Genes: Vibrio_splendidus_S43_bc38__testmultiplegenomes.RAST.CDS.2839

111. PIt7ir
   3 Sodium [extracellular space] + hydrogenphosphate [extracellular space] → 3 Sodium [cytosol] + hydrogenphosphate [cytosol]
   Genes: Vibrio_splendidus_S43_bc38__testmultiplegenomes.RAST.CDS.2738

112. Pantothenate reversible transport via proton symport
   proton [extracellular space] + (R)-Pantothenate [extracellular space] ⇌ proton [cytosol] + (R)-Pantothenate [cytosol]

113. Diphosphate export via proton symport
   proton [cytosol] + Diphosphate [cytosol] → proton [extracellular space] + Diphosphate [extracellular space]
   Genes: Vibrio_splendidus_S43_bc38__testmultiplegenomes.RAST.CDS.2839

114. 3-phenylpropionate transport via proton symport, reversible
   proton [extracellular space] + Phenylpropanoate [extracellular space] ⇌ proton [cytosol] + Phenylpropanoate [cytosol]
   Genes: Vibrio_splendidus_S43_bc38__testmultiplegenomes.RAST.CDS.161

115. L-proline transport via ABC system
   ATP [cytosol] + Water [cytosol] + L-proline [extracellular space] → ADP [cytosol] + proton [cytosol] + hydrogenphosphate [cytosol] + L-proline [cytosol]
   Genes: (Vibrio_splendidus_S43_bc38__testmultiplegenomes.RAST.CDS.2088 or Vibrio_splendidus_S43_bc38__testmultiplegenomes.RAST.CDS.1608) or (Vibrio_splendidus_S43_bc38__testmultiplegenomes.RAST.CDS.2087 or Vibrio_splendidus_S43_bc38__testmultiplegenomes.RAST.CDS.1606 or Vibrio_splendidus_S43_bc38__testmultiplegenomes.RAST.CDS.1607) or (Vibrio_splendidus_S43_bc38__testmultiplegenomes.RAST.CDS.2086 or Vibrio_splendidus_S43_bc38__testmultiplegenomes.RAST.CDS.1605 or Vibrio_splendidus_S43_bc38__testmultiplegenomes.RAST.CDS.4764)

116. Na+/Proline-L Symporter
   Sodium [extracellular space] + L-proline [extracellular space] → Sodium [cytosol] + L-proline [cytosol]
   Genes: Vibrio_splendidus_S43_bc38__testmultiplegenomes.RAST.CDS.4347

117. Putrescine-ABC transport, EC 3.6.3.31
   ATP [cytosol] + Water [cytosol] + Putrescine [extracellular space] → ADP [cytosol] + proton [cytosol] + hydrogenphosphate [cytosol] + Putrescine [cytosol]
   Genes: Vibrio_splendidus_S43_bc38__testmultiplegenomes.RAST.CDS.1561 or (Vibrio_splendidus_S43_bc38__testmultiplegenomes.RAST.CDS.1563 or Vibrio_splendidus_S43_bc38__testmultiplegenomes.RAST.CDS.1562) or (Vibrio_splendidus_S43_bc38__testmultiplegenomes.RAST.CDS.1559 or Vibrio_splendidus_S43_bc38__testmultiplegenomes.RAST.CDS.4314) or Vibrio_splendidus_S43_bc38__testmultiplegenomes.RAST.CDS.1560

118. riboflavin transport in via proton symport reversible
   proton [extracellular space] + Riboflavin [extracellular space] ⇌ proton [cytosol] + Riboflavin [cytosol]

119. D-ribose transport via ABC system, EC 3.6.3.17
   ATP [cytosol] + Water [cytosol] + D-ribose [extracellular space] → ADP [cytosol] + proton [cytosol] + hydrogenphosphate [cytosol] + D-ribose [cytosol]
   Genes: Vibrio_splendidus_S43_bc38__testmultiplegenomes.RAST.CDS.3655 or Vibrio_splendidus_S43_bc38__testmultiplegenomes.RAST.CDS.3656 or Vibrio_splendidus_S43_bc38__testmultiplegenomes.RAST.CDS.3653 or Vibrio_splendidus_S43_bc38__testmultiplegenomes.RAST.CDS.3654

120. salicin transport via PEP:Pyr PTS
   Phosphoenolpyruvate [cytosol] + Salicin [extracellular space] → Pyruvate [cytosol] + Salicin 6-phosphate [cytosol]
   Genes: Vibrio_splendidus_S43_bc38__testmultiplegenomes.RAST.CDS.807

121. D sorbitol transport via PEPPyr PTS
   Phosphoenolpyruvate [cytosol] + D-glucitol [extracellular space] → Pyruvate [cytosol] + D-Sorbitol 6-phosphate [cytosol]
   Genes: Vibrio_splendidus_S43_bc38__testmultiplegenomes.RAST.CDS.807

122. L-serine reversible transport via proton symport
   proton [extracellular space] + L-serine [extracellular space] ⇌ proton [cytosol] + L-serine [cytosol]
   Genes: Vibrio_splendidus_S43_bc38__testmultiplegenomes.RAST.CDS.1963

123. Siroheme transport via ABC system
   ATP [cytosol] + Water [cytosol] + Siroheme [extracellular space] → ADP [cytosol] + proton [cytosol] + hydrogenphosphate [cytosol] + Siroheme [cytosol]

124. sulfate transport in via proton symport
   proton [extracellular space] + sulfate [extracellular space] ⇌ proton [cytosol] + sulfate [cytosol]
   Genes: Vibrio_splendidus_S43_bc38__testmultiplegenomes.RAST.CDS.1975 or Vibrio_splendidus_S43_bc38__testmultiplegenomes.RAST.CDS.1014

125. spermidine transport via ABC system, EC 3.6.3.31
   ATP [cytosol] + Water [cytosol] + Spermidine [extracellular space] → ADP [cytosol] + proton [cytosol] + hydrogenphosphate [cytosol] + Spermidine [cytosol]
   Genes: Vibrio_splendidus_S43_bc38__testmultiplegenomes.RAST.CDS.1561 or (Vibrio_splendidus_S43_bc38__testmultiplegenomes.RAST.CDS.1562 or Vibrio_splendidus_S43_bc38__testmultiplegenomes.RAST.CDS.1563) or (Vibrio_splendidus_S43_bc38__testmultiplegenomes.RAST.CDS.4314 or Vibrio_splendidus_S43_bc38__testmultiplegenomes.RAST.CDS.1559) or Vibrio_splendidus_S43_bc38__testmultiplegenomes.RAST.CDS.1560

126. Succintate transport via proton symport (3 H)
   3 proton [extracellular space] + Succinate [extracellular space] → 3 proton [cytosol] + Succinate [cytosol]
   Genes: Vibrio_splendidus_S43_bc38__testmultiplegenomes.RAST.CDS.4083 or Vibrio_splendidus_S43_bc38__testmultiplegenomes.RAST.CDS.180

127. succinate transport via proton symport
   proton [extracellular space] + Succinate [extracellular space] ⇌ proton [cytosol] + Succinate [cytosol]

128. sucrose transport via PEP:Pyr PTS
   Phosphoenolpyruvate [cytosol] + Sucrose [extracellular space] → Pyruvate [cytosol] + Sucrose 6-phosphate [cytosol]
   Genes: Vibrio_splendidus_S43_bc38__testmultiplegenomes.RAST.CDS.807

129. sulfate transport via ABC system, EC 3.6.3.25
   ATP [cytosol] + Water [cytosol] + sulfate [extracellular space] → ADP [cytosol] + proton [cytosol] + hydrogenphosphate [cytosol] + sulfate [cytosol]
   Genes: Vibrio_splendidus_S43_bc38__testmultiplegenomes.RAST.CDS.810

130. Thymidine Transport in via Proton Symport Reversible
   proton [extracellular space] + Thymidine [extracellular space] ⇌ proton [cytosol] + Thymidine [cytosol]
   Genes: Vibrio_splendidus_S43_bc38__testmultiplegenomes.RAST.CDS.587

131. thiamine transport via ABC system
   ATP [cytosol] + Water [cytosol] + Thiamin [extracellular space] → ADP [cytosol] + proton [cytosol] + hydrogenphosphate [cytosol] + Thiamin [cytosol]
   Genes: Vibrio_splendidus_S43_bc38__testmultiplegenomes.RAST.CDS.331 and Vibrio_splendidus_S43_bc38__testmultiplegenomes.RAST.CDS.330 and Vibrio_splendidus_S43_bc38__testmultiplegenomes.RAST.CDS.332

132. trehalose transport via PEP:Pyr PTS, EC 2.7.1.69
   Phosphoenolpyruvate [cytosol] + Trehalose [extracellular space] → Pyruvate [cytosol] + alpha,alpha-Trehalose 6-phosphate [cytosol]
   Genes: Vibrio_splendidus_S43_bc38__testmultiplegenomes.RAST.CDS.698 or Vibrio_splendidus_S43_bc38__testmultiplegenomes.RAST.CDS.698 or Vibrio_splendidus_S43_bc38__testmultiplegenomes.RAST.CDS.807

133. L-tryptophan reversible transport via proton symport
   proton [extracellular space] + L-tryptophan [extracellular space] ⇌ proton [cytosol] + L-tryptophan [cytosol]

134. Tetradecanoate transport via proton symport
   proton [extracellular space] + tetradecanoate (n-C14:0) [extracellular space] → proton [cytosol] + tetradecanoate (n-C14:0) [cytosol]
   Genes: Vibrio_splendidus_S43_bc38__testmultiplegenomes.RAST.CDS.2407 or Vibrio_splendidus_S43_bc38__testmultiplegenomes.RAST.CDS.5005 or Vibrio_splendidus_S43_bc38__testmultiplegenomes.RAST.CDS.2408 or Vibrio_splendidus_S43_bc38__testmultiplegenomes.RAST.CDS.4907 or Vibrio_splendidus_S43_bc38__testmultiplegenomes.RAST.CDS.2230 or Vibrio_splendidus_S43_bc38__testmultiplegenomes.RAST.CDS.3450

135. L-tyrosine reversible transport via proton symport
   proton [extracellular space] + L-tyrosine [extracellular space] ⇌ proton [cytosol] + L-tyrosine [cytosol]
   Genes: Vibrio_splendidus_S43_bc38__testmultiplegenomes.RAST.CDS.4031 or Vibrio_splendidus_S43_bc38__testmultiplegenomes.RAST.CDS.1965 or Vibrio_splendidus_S43_bc38__testmultiplegenomes.RAST.CDS.3492

136. uracil transport in via proton symport
   proton [extracellular space] + uracil [extracellular space] → proton [cytosol] + uracil [cytosol]
   Genes: Vibrio_splendidus_S43_bc38__testmultiplegenomes.RAST.CDS.761 or Vibrio_splendidus_S43_bc38__testmultiplegenomes.RAST.CDS.761

137. Urea Transport via Facilitate Diffusion
   Urea [extracellular space] ⇌ Urea [cytosol]
   Genes: Vibrio_splendidus_S43_bc38__testmultiplegenomes.RAST.CDS.3901

138. Uridine Transport in via Proton Symport Reversible
   proton [extracellular space] + Uridine [extracellular space] ⇌ proton [cytosol] + Uridine [cytosol]
   Genes: Vibrio_splendidus_S43_bc38__testmultiplegenomes.RAST.CDS.587

139. L-valine reversible transport via proton symport
   proton [extracellular space] + L-valine [extracellular space] ⇌ proton [cytosol] + L-valine [cytosol]

140. xanthine transport in via proton symport
   proton [extracellular space] + Xanthine [extracellular space] → proton [cytosol] + Xanthine [cytosol]
   Genes: Vibrio_splendidus_S43_bc38__testmultiplegenomes.RAST.CDS.4111 or Vibrio_splendidus_S43_bc38__testmultiplegenomes.RAST.CDS.2295

141. Major Facilitator (Mfs) Tcdb:2.A.18.6.3
   L-glutamate [extracellular space] + Sodium [extracellular space] → L-glutamate [cytosol] + Sodium [cytosol]
   Genes: Vibrio_splendidus_S43_bc38__testmultiplegenomes.RAST.CDS.1199 or Vibrio_splendidus_S43_bc38__testmultiplegenomes.RAST.CDS.2608 or Vibrio_splendidus_S43_bc38__testmultiplegenomes.RAST.CDS.1650 or Vibrio_splendidus_S43_bc38__testmultiplegenomes.RAST.CDS.1173 or Vibrio_splendidus_S43_bc38__testmultiplegenomes.RAST.CDS.4250

142. Copper transport via ABC system, EC 3.6.3.4
   ATP [cytosol] + Cu2+ [extracellular space] + Water [cytosol] → ADP [cytosol] + Cu2+ [cytosol] + proton [cytosol] + hydrogenphosphate [cytosol]
   Genes: Vibrio_splendidus_S43_bc38__testmultiplegenomes.RAST.CDS.2210 or Vibrio_splendidus_S43_bc38__testmultiplegenomes.RAST.CDS.1550 or Vibrio_splendidus_S43_bc38__testmultiplegenomes.RAST.CDS.2499

143. Copper export via ATPase, EC 3.6.3, 3.6.3.4
   ATP [cytosol] + Cu2+ [cytosol] + Water [cytosol] → ADP [cytosol] + Cu2+ [extracellular space] + proton [cytosol] + hydrogenphosphate [cytosol]
   Genes: Vibrio_splendidus_S43_bc38__testmultiplegenomes.RAST.CDS.2210 or Vibrio_splendidus_S43_bc38__testmultiplegenomes.RAST.CDS.2499 or Vibrio_splendidus_S43_bc38__testmultiplegenomes.RAST.CDS.1550

144. formate transport in via proton symport
   Formate [extracellular space] + proton [extracellular space] ⇌ Formate [cytosol] + proton [cytosol]
   Genes: Vibrio_splendidus_S43_bc38__testmultiplegenomes.RAST.CDS.2136 or Vibrio_splendidus_S43_bc38__testmultiplegenomes.RAST.CDS.3476

145. OxalateFormate antiporter
   Formate [cytosol] + oxalate(2-) [extracellular space] ⇌ Formate [extracellular space] + oxalate(2-) [cytosol]
   Genes: Vibrio_splendidus_S43_bc38__testmultiplegenomes.RAST.CDS.3697

146. L isoleucine transport in via proton symport
   proton [extracellular space] + L-isoleucine [extracellular space] → proton [cytosol] + L-isoleucine [cytosol]

147. L-isoleucine transport out via proton antiport (cytoplasm to extracellular)
   proton [extracellular space] + L-isoleucine [cytosol] → proton [cytosol] + L-isoleucine [extracellular space]
   Genes: Vibrio_splendidus_S43_bc38__testmultiplegenomes.RAST.CDS.3898

148. L-lysine transport via ABC system, EC 3.6.3.21
   ATP [cytosol] + Water [cytosol] + L-lysine [extracellular space] → ADP [cytosol] + proton [cytosol] + L-lysine [cytosol] + hydrogenphosphate [cytosol]
   Genes: (Vibrio_splendidus_S43_bc38__testmultiplegenomes.RAST.CDS.1195 or Vibrio_splendidus_S43_bc38__testmultiplegenomes.RAST.CDS.2339 or Vibrio_splendidus_S43_bc38__testmultiplegenomes.RAST.CDS.1056) or Vibrio_splendidus_S43_bc38__testmultiplegenomes.RAST.CDS.1058

149. L-lysine transport out via proton antiport reversible
   proton [extracellular space] + L-lysine [cytosol] ⇌ proton [cytosol] + L-lysine [extracellular space]
   Genes: Vibrio_splendidus_S43_bc38__testmultiplegenomes.RAST.CDS.1391 or Vibrio_splendidus_S43_bc38__testmultiplegenomes.RAST.CDS.2300 or Vibrio_splendidus_S43_bc38__testmultiplegenomes.RAST.CDS.4552 or Vibrio_splendidus_S43_bc38__testmultiplegenomes.RAST.CDS.2327 or Vibrio_splendidus_S43_bc38__testmultiplegenomes.RAST.CDS.3895 or Vibrio_splendidus_S43_bc38__testmultiplegenomes.RAST.CDS.2397 or Vibrio_splendidus_S43_bc38__testmultiplegenomes.RAST.CDS.4979 or Vibrio_splendidus_S43_bc38__testmultiplegenomes.RAST.CDS.2338

150. L-methionine transport via ABC system
   ATP [cytosol] + Water [cytosol] + L-methionine [extracellular space] → ADP [cytosol] + proton [cytosol] + L-methionine [cytosol] + hydrogenphosphate [cytosol]
   Genes: ((Vibrio_splendidus_S43_bc38__testmultiplegenomes.RAST.CDS.1900 or Vibrio_splendidus_S43_bc38__testmultiplegenomes.RAST.CDS.692) and Vibrio_splendidus_S43_bc38__testmultiplegenomes.RAST.CDS.693 and (Vibrio_splendidus_S43_bc38__testmultiplegenomes.RAST.CDS.4509 or Vibrio_splendidus_S43_bc38__testmultiplegenomes.RAST.CDS.4507)) or Vibrio_splendidus_S43_bc38__testmultiplegenomes.RAST.CDS.694

151. L-methionine transport out via proton antiport
   proton [extracellular space] + L-methionine [cytosol] ⇌ proton [cytosol] + L-methionine [extracellular space]
   Genes: Vibrio_splendidus_S43_bc38__testmultiplegenomes.RAST.CDS.3898

152. L methionine transport in via proton symport
   proton [extracellular space] + L-methionine [extracellular space] → proton [cytosol] + L-methionine [cytosol]

Subsystem: Transport, extracellular